GMP biosynthesis in Lacticaseibacillus pantheris DSM 15945 = JCM 12539 = NBRC 106106

Class: Purine metabolism. Proteins placed by automatic annotation (unreviewed entries).

Sub-pathway: GMP from XMP (L-Gln route)
Step 1 of 1: GMP synthase (glutamine-hydrolyzing) (EC 6.3.5.2). Genes: guaA (FC50_GL001230, A0A0R1TYL2)
  XMP + L-glutamine + ATP + H2O = GMP + L-glutamate + AMP + diphosphate + 2 H(+) [RHEA:11680]
